Target: Cdk2ap1
Organism: Rattus norvegicus (translated from human by orthology)
Identifier: B0BN48

Regulation collected from pathway and interaction resources:
- Cdk2 acts on Cdk2ap1 [HPRD, PhosphoPoint, SPIKE; PMID 10938106, 16189514]
- A6IC17 acts on Cdk2ap1 [PhosphoSite, SIGNOR, iPTMnet; PMID 22427660]
- Signalling regulators without a cited paper, each activates Cdk2ap1: A0A8I6A6S0, Cdk5 [PhosphoNetworks, Wang]; A6IFF8, Akt1, Wee1 [Wang]
- A0A0G2JSI8 induces transcription of Cdk2ap1 [ExTRI, HTRIdb; PMID 19585490, 20610535]
- Binding partners, no direction known: A6HYS8 [HPRD, Lit-BM-17, SPIKE; PMID 14985111, 16189514]